# orange1.1g036039m.g targets

Organism: Citrus sinensis
Source: PlantRegMap
Method: promoter scan with the factor's binding motif, no further support

Genes with the motif in their promoter (221):
orange1.1g000127m.g, orange1.1g000370m.g, orange1.1g000874m.g, orange1.1g001281m.g, orange1.1g001450m.g, orange1.1g001572m.g, orange1.1g001725m.g, orange1.1g001805m.g, orange1.1g001807m.g, orange1.1g002059m.g, orange1.1g002078m.g, orange1.1g002458m.g, orange1.1g002625m.g, orange1.1g002731m.g, orange1.1g002795m.g, orange1.1g002883m.g, orange1.1g003011m.g, orange1.1g003025m.g, orange1.1g003052m.g, orange1.1g003203m.g, orange1.1g003288m.g, orange1.1g003362m.g, orange1.1g003663m.g, orange1.1g004496m.g, orange1.1g004525m.g,
orange1.1g005300m.g, orange1.1g005470m.g, orange1.1g006092m.g, orange1.1g006282m.g, orange1.1g006333m.g, orange1.1g006762m.g, orange1.1g006929m.g, orange1.1g006932m.g, orange1.1g007182m.g, orange1.1g007397m.g, orange1.1g007518m.g, orange1.1g007800m.g, orange1.1g007881m.g, orange1.1g008078m.g, orange1.1g008550m.g, orange1.1g008837m.g, orange1.1g009022m.g, orange1.1g009828m.g, orange1.1g009933m.g, orange1.1g009997m.g, orange1.1g010060m.g, orange1.1g011431m.g, orange1.1g011642m.g, orange1.1g011774m.g, orange1.1g011818m.g,
orange1.1g012037m.g, orange1.1g012349m.g, orange1.1g012714m.g, orange1.1g012821m.g, orange1.1g012833m.g, orange1.1g013396m.g, orange1.1g013560m.g, orange1.1g013899m.g, orange1.1g013940m.g, orange1.1g013951m.g, orange1.1g014174m.g, orange1.1g014267m.g, orange1.1g014268m.g, orange1.1g014308m.g, orange1.1g014457m.g, orange1.1g014537m.g, orange1.1g014728m.g, orange1.1g014800m.g, orange1.1g014897m.g, orange1.1g015907m.g, orange1.1g015909m.g, orange1.1g016527m.g, orange1.1g016536m.g, orange1.1g016591m.g, orange1.1g016729m.g,
orange1.1g017024m.g, orange1.1g017052m.g, orange1.1g017142m.g, orange1.1g017177m.g, orange1.1g017756m.g, orange1.1g017825m.g, orange1.1g017873m.g, orange1.1g018517m.g, orange1.1g019186m.g, orange1.1g019324m.g, orange1.1g019381m.g, orange1.1g019533m.g, orange1.1g019630m.g, orange1.1g019650m.g, orange1.1g020268m.g, orange1.1g020373m.g, orange1.1g020410m.g, orange1.1g020448m.g, orange1.1g020451m.g, orange1.1g020995m.g, orange1.1g021051m.g, orange1.1g021309m.g, orange1.1g021359m.g, orange1.1g021623m.g, orange1.1g021703m.g,
orange1.1g022285m.g, orange1.1g022406m.g, orange1.1g022600m.g, orange1.1g022663m.g, orange1.1g024563m.g, orange1.1g024737m.g, orange1.1g024745m.g, orange1.1g024993m.g, orange1.1g025048m.g, orange1.1g025126m.g, orange1.1g025573m.g, orange1.1g025698m.g, orange1.1g026036m.g, orange1.1g026556m.g, orange1.1g026646m.g, orange1.1g026991m.g, orange1.1g027061m.g, orange1.1g027099m.g, orange1.1g027428m.g, orange1.1g027682m.g, orange1.1g027743m.g, orange1.1g028272m.g, orange1.1g028566m.g, orange1.1g029103m.g, orange1.1g029396m.g,
orange1.1g029591m.g, orange1.1g030344m.g, orange1.1g030350m.g, orange1.1g030824m.g, orange1.1g030994m.g, orange1.1g031225m.g, orange1.1g031880m.g, orange1.1g032324m.g, orange1.1g032343m.g, orange1.1g032475m.g, orange1.1g032476m.g, orange1.1g032980m.g, orange1.1g033277m.g, orange1.1g033318m.g, orange1.1g033796m.g, orange1.1g033902m.g, orange1.1g034972m.g, orange1.1g035581m.g, orange1.1g035778m.g, orange1.1g035848m.g, orange1.1g035969m.g, orange1.1g036138m.g, orange1.1g036182m.g, orange1.1g036298m.g, orange1.1g036338m.g,
orange1.1g036579m.g, orange1.1g037192m.g, orange1.1g037207m.g, orange1.1g037393m.g, orange1.1g037490m.g, orange1.1g037574m.g, orange1.1g037803m.g, orange1.1g037930m.g, orange1.1g038143m.g, orange1.1g038445m.g, orange1.1g039079m.g, orange1.1g039232m.g, orange1.1g039409m.g, orange1.1g039456m.g, orange1.1g039509m.g, orange1.1g039538m.g, orange1.1g039734m.g, orange1.1g039769m.g, orange1.1g040413m.g, orange1.1g040683m.g, orange1.1g040711m.g, orange1.1g040781m.g, orange1.1g041038m.g, orange1.1g041094m.g, orange1.1g041268m.g,
orange1.1g041281m.g, orange1.1g041361m.g, orange1.1g041635m.g, orange1.1g041747m.g, orange1.1g041767m.g, orange1.1g041908m.g, orange1.1g041922m.g, orange1.1g042164m.g, orange1.1g042225m.g, orange1.1g042936m.g, orange1.1g043101m.g, orange1.1g043506m.g, orange1.1g043609m.g, orange1.1g043637m.g, orange1.1g043718m.g, orange1.1g043770m.g, orange1.1g043802m.g, orange1.1g043882m.g, orange1.1g043901m.g, orange1.1g044217m.g, orange1.1g044288m.g, orange1.1g044304m.g, orange1.1g044501m.g, orange1.1g044798m.g, orange1.1g044886m.g,
orange1.1g044919m.g, orange1.1g045340m.g, orange1.1g045430m.g, orange1.1g045708m.g, orange1.1g045812m.g, orange1.1g046166m.g, orange1.1g046532m.g, orange1.1g046606m.g, orange1.1g046658m.g, orange1.1g047046m.g, orange1.1g047159m.g, orange1.1g047514m.g, orange1.1g047530m.g, orange1.1g047548m.g, orange1.1g047588m.g, orange1.1g047595m.g, orange1.1g047911m.g, orange1.1g048096m.g, orange1.1g048435m.g, orange1.1g048603m.g, orange1.1g048689m.g
